L-valine biosynthesis in Nitrospira moscoviensis

Class: Amino-acid biosynthesis. Proteins placed by automatic annotation (unreviewed entries).

Sub-pathway: L-valine from pyruvate
Step 1 of 4: acetolactate synthase (EC 2.2.1.6). Genes: ilvI (NITMOv2_0853, A0A0K2G8J7), ilvH (NITMOv2_0854, A0A0K2G8V2)
  2 pyruvate + H(+) = (2S)-2-acetolactate + CO2 [RHEA:25249]
Step 2 of 4: ketol-acid reductoisomerase (NADP(+)) (EC 1.1.1.86); ketol-acid reductoisomerase [NAD(P)(+)] (EC 1.1.1.383). Genes: ilvC (NITMOv2_0855, A0A0K2G8M2)
  (2R)-2,3-dihydroxy-3-methylbutanoate + NADP(+) = (2S)-2-acetolactate + NADPH + H(+) [RHEA:22068]
  (2R,3R)-2,3-dihydroxy-3-methylpentanoate + NADP(+) = (S)-2-ethyl-2-hydroxy-3-oxobutanoate + NADPH + H(+) [RHEA:13493]
Step 3 of 4: dihydroxy-acid dehydratase (EC 4.2.1.9). Genes: ilvD (NITMOv2_3765, A0A0K2GGT9)
  (2R)-2,3-dihydroxy-3-methylbutanoate = 3-methyl-2-oxobutanoate + H2O [RHEA:24809]
  (2R,3R)-2,3-dihydroxy-3-methylpentanoate = (S)-3-methyl-2-oxopentanoate + H2O [RHEA:27694]
Step 3 of 4: dihydroxy-acid dehydratase (EC 4.2.1.9). Genes: ilvD (NITMOv2_2981, A0A0K2GEK7)
  (2R,3R)-2,3-dihydroxy-3-methylpentanoate = (S)-3-methyl-2-oxopentanoate + H2O [RHEA:27694]
  (2R)-2,3-dihydroxy-3-methylbutanoate = 3-methyl-2-oxobutanoate + H2O [RHEA:24809]
Step 4 of 4: branched-chain-amino-acid transaminase (EC 2.6.1.42). Genes: ilvE (NITMOv2_0980, A0A0K2GA12)
  L-leucine + 2-oxoglutarate = 4-methyl-2-oxopentanoate + L-glutamate [RHEA:18321]
  L-valine + 2-oxoglutarate = 3-methyl-2-oxobutanoate + L-glutamate [RHEA:24813]
  L-isoleucine + 2-oxoglutarate = (S)-3-methyl-2-oxopentanoate + L-glutamate [RHEA:24801]
